Cadherin signaling - Diospyros lotus (date-plum)
KEGG pathway dlt04519
Organism: Diospyros lotus (date-plum) (Eukaryotes > Plants > Eudicots > Ebony family)
Projected from a reference pathway through KEGG orthologs, so not all of it need apply to this organism.
Only part of this genome's gene assignments is listed here.

[Interactions and regulation (reference wiring, genes placed by orthology)]
  The complex of 127803498 [C3ORF10] + 127807453 [NCKAP1] + 127805582 [CYFIP] activates 127802027 [ARPC5] group (127802027 [ARPC5], 127812032 [ARPC4], 127806997 [ARPC3], 127792223 [ARPC1A_B], 127797199 [ACTR3], 127800288 [ACTR2], 127795074 [ARPC2]).
  127796024 [MAP2K1] activates 127792828 [ERK] by phosphorylation.
  The complex of 127803498 [C3ORF10] + 127807453 [NCKAP1] + 127805582 [CYFIP] activates 127802027 [ARPC5] group.

[Genes]
  127801789: glycogen synthase kinase 3 beta [K03083; EC 2.7.11.26]
  127796024: mitogen-activated protein kinase kinase 1 [K04368; EC 2.7.12.2]
  127792828: mitogen-activated protein kinase 1/3 [K04371; EC 2.7.11.24]
  127792196: rac-like GTP-binding protein RAC2 [K04392]
  127801569: rac-like GTP-binding protein 5 [K04392]
  127802593: rac-like GTP-binding protein 5 [K04392]
  127803466: rac-like GTP-binding protein ARAC1 [K04392]
  127808801: rac-like GTP-binding protein 5 isoform X1 [K04392]
  127814224: rac-like GTP-binding protein 5 [K04392]
  127791224: histone acetyltransferase HAC1-like [K04498; EC 2.3.1.48]
  127803914: histone acetyltransferase HAC12-like [K04498; EC 2.3.1.48]
  127790056: presenilin-like protein At1g08700 isoform X1 [K04505; EC 3.4.23.-]
  127792819: presenilin-like protein At2g29900 [K04505; EC 3.4.23.-]
  127805582: cytoplasmic FMR1 interacting protein [K05749]
  127807453: NCK-associated protein 1 [K05750]
  127803498: chromosome 3 open reading frame 10 [K05752]
  127802027: actin related protein 2/3 complex, subunit 5 [K05754]
  127812032: actin related protein 2/3 complex, subunit 4 [K05755]
  127806997: actin related protein 2/3 complex, subunit 3 [K05756]
  127792223: actin related protein 2/3 complex, subunit 1A/1B [K05757]
  127795074: actin-related protein 2/3 complex subunit 2A [K05758]
  127800336: presenilin enhancer 2 [K06170]
  127801744: nicastrin [K06171]
  127811600: gamma-secretase subunit APH-1 [K06172]
  127791667: 14-3-3-like protein GF14 kappa [K06630]
  127792000: 14-3-3-like protein B [K06630]
  127792060: 14-3-3-like protein D [K06630]
  127797226: 14-3-3-like protein GF14 iota [K06630]
  127799412: 14-3-3 protein 10 [K06630]
  127799447: 14-3-3-like protein [K06630]
  127802903: 14-3-3-like protein B [K06630]
  127803215: 14-3-3 protein 1-like [K06630]
  127803398: 14-3-3-like protein GF14 psi isoform X1 [K06630]
  127804172: 14-3-3-like protein D [K06630]
  127804291: 14-3-3-like protein D [K06630]
  127804753: 14-3-3-like protein [K06630]
  127808090: 14-3-3-like protein B [K06630]
  127808303: 14-3-3-like protein B [K06630]
  127810378: 14-3-3-like protein GF14-C [K06630]
  127810380: 14-3-3-like protein GF14-C [K06630]
  127811510: 14-3-3-like protein D isoform X1 [K06630]
  127794519: MOB kinase activator-like 1A isoform X1 [K06685]
  127800288: actin-related protein 2 [K17260]
  127797199: actin-related protein 3 [K18584]
